# Steroid degradation - Streptomyces rimosus
KEGG pathway srim00984
Organism: Streptomyces rimosus (Prokaryotes > Bacteria > Actinomycetota > Streptomyces)
The steps and any description are KEGG's general ones. This genome's genes are matched to them by orthology.
Class: Metabolism > Xenobiotics biodegradation and metabolism

Reactions:
Cholesterol => Cholest-4-en-3-one. Cholesterol + Oxygen <=> Cholest-4-en-3-one + Hydrogen peroxide (R01459, EC 1.1.3.6). Catalysed by cholesterol oxidase: CP984_01740, CP984_15615.
Cholest-4-en-3-one => Delta4-Dafachronic acid. Cholest-4-en-3-one + 6 Reduced ferredoxin + 6 H+ + 3 Oxygen <=> Delta4-Dafachronic acid + 6 Oxidized ferredoxin + 4 H2O (R11357, EC 1.14.15.29). Catalysed by cholest-4-en-3-one 26-monooxygenase: CP984_28545.
3-Hydroxy-9,10-secoandrosta-1,3,5(10)-triene-9,17-dione => 3,4-Dihydroxy-9,10-secoandrosta-1,3,5(10)-triene-9,17-dione. 3-Hydroxy-9,10-secoandrosta-1,3,5(10)-triene-9,17-dione + Reduced FMN + Oxygen <=> 3,4-Dihydroxy-9,10-secoandrosta-1,3,5(10)-triene-9,17-dione + FMN + H2O (R09819, EC 1.14.14.12). Catalysed by 3-hydroxy-9,10-secoandrosta-1,3,5(10)-triene-9,17-dione monooxygenase reductase component: CP984_22690.
3-[(3aS,4S,7aS)-7a-Methyl-1,5-dioxo-octahydro-1H-inden-4-yl]propanoate => 3-[(3aS,4S,7aS)-7a-Methyl-1,5-dioxo-octahydro-1H-inden-4-yl]propanoyl-CoA. ATP + 3-[(3aS,4S,7aS)-7a-Methyl-1,5-dioxo-octahydro-1H-inden-4-yl]propanoate + CoA <=> AMP + Diphosphate + 3-[(3aS,4S,7aS)-7a-Methyl-1,5-dioxo-octahydro-1H-inden-4-yl]propanoyl-CoA (R10769, EC 6.2.1.41). Catalysed by HIP---CoA ligase: CP984_22865.

Compounds on the reference map, across all species:
Cholesterol; Androstenedione; Testosterone; Cholest-4-en-3-one; 5alpha-Androstane-3,17-dione; Dehydroepiandrosterone; 3,4-Dihydroxy-9,10-secoandrosta-1,3,5(10)-triene-9,17-dione; 3-Hydroxy-5,9,17-trioxo-4,5:9,10-disecoandrosta-1(10),2-dien-4-oate; Epiandrosterone; 2-Hydroxy-cis-hex-2,4-dienoate; 9alpha-Hydroxyandrosta-1,4-diene-3,17-dione; 3-Hydroxy-9,10-secoandrosta-1,3,5(10)-triene-9,17-dione; Androsta-1,4-diene-3,17-dione; 3-[(3aS,4S,7aS)-7a-Methyl-1,5-dioxo-octahydro-1H-inden-4-yl]propanoate; 5-Androstene-3,17-dione; 3-[(3aS,4S,7aS)-7a-Methyl-1,5-dioxo-octahydro-1H-inden-4-yl]propanoyl-CoA; (25R)-3-Oxocholest-4-en-26-oate; Delta4-Dafachronic acid

Related pathways:
Steroid biosynthesis; Xylene degradation
